Protein modification > phosphorylation > protein serine/threonine phosphatase superfamily > PPP Fe-Zn-dependent phosphatase families > PP1-class phosphatase complex > catalytic component
Spirodela polyrhiza, MapMan bin assignment (MapMan store resource 545)

Identifier: 18.4.25.1.1.1
Parent bin: Protein modification > phosphorylation > protein serine/threonine phosphatase superfamily > PPP Fe-Zn-dependent phosphatase families > PP1-class phosphatase complex

Genes assigned to this bin (8):
- spipo0g0091300
- spipo14g0046000
- spipo14g0046100
- spipo17g0043300
- spipo1g0023000
- spipo23g0011200
- spipo26g0007800
- spipo2g0042700
